MapMan bin: Cell wall organisation > cell wall proteins > hydroxyproline-rich glycoprotein activities > extensin activities > LRR-domain extensin
Species: Trochodendron aralioides
Database: MapMan bin assignment (PLAZA 5.0)
Identifier: 21.4.1.3.2
Parent bin: Cell wall organisation > cell wall proteins > hydroxyproline-rich glycoprotein activities > extensin activities

Genes assigned to this bin (7):
TAR624G0047 TAR636G2569 TAR636G2768 TAR362G1258 TAR626G0042 TAR383G0390 TAR381G0712
